Pantothenate/CoA biosynthesis in Candidatus Bipolaricaulis sibiricus

Genome GCA_004102645.1 (Other_Bacteria); 3 of 13 orthologous groups present.

- PanB, Ketopantoate hydroxymethyltransferase (COG0413; EC 2.1.2.11): BIP78_0314 (QAA76080.1, 285 aa)
- CoaD, Phosphopantetheine adenylyltransferase (COG0669; EC 2.7.7.3): BIP78_1572 (QAA77338.1, 168 aa)
- CoaE, Dephospho-CoA kinase (COG0237; EC 2.7.1.24): BIP78_0493 (QAA76259.1, 199 aa)
Not found in this genome: PanE (COG1893), PanD (COG0853), GadA (COG0076), PanC (COG0414), aPPS (COG1701), CoaA (COG1072), PanK (COG5146), PoK (COG1829), CoaBC (COG0452), CAB4 (COG1019)
